Organism: Brockia lithotrophica. Proteins placed by automatic annotation (unreviewed entries).

Sub-pathway: 2-hydroxy-3-oxobutyl phosphate from D-ribulose 5-phosphate
Step 1 of 1: 3,4-dihydroxy-2-butanone-4-phosphate synthase (EC 4.1.99.12); GTP cyclohydrolase II (EC 3.5.4.25). Genes: ribA (C7438_1095, A0A660KX73)
  D-ribulose 5-phosphate = (2S)-2-hydroxy-3-oxobutyl phosphate + formate + H(+) [RHEA:18457]
  GTP + 4 H2O = 2,5-diamino-6-hydroxy-4-(5-phosphoribosylamino)-pyrimidine + formate + 2 phosphate + 3 H(+) [RHEA:23704]

Sub-pathway: 5-amino-6-(D-ribitylamino)uracil from GTP
Step 2 of 4: diaminohydroxyphosphoribosylaminopyrimidine deaminase (EC 3.5.4.26); 5-amino-6-(5-phosphoribosylamino)uracil reductase (EC 1.1.1.193). Genes: C7438_1097 (A0A660KU91)
  2,5-diamino-6-hydroxy-4-(5-phosphoribosylamino)-pyrimidine + H2O + H(+) = 5-amino-6-(5-phospho-D-ribosylamino)uracil + NH4(+) [RHEA:21868]
  5-amino-6-(5-phospho-D-ribitylamino)uracil + NADP(+) = 5-amino-6-(5-phospho-D-ribosylamino)uracil + NADPH + H(+) [RHEA:17845]

Sub-pathway: riboflavin from 2-hydroxy-3-oxobutyl phosphate and 5-amino-6-(D-ribitylamino)uracil
Step 1 of 2: 6,7-dimethyl-8-ribityllumazine synthase (EC 2.5.1.78). Genes: ribH (C7438_1094, A0A660KVZ8)
  (2S)-2-hydroxy-3-oxobutyl phosphate + 5-amino-6-(D-ribitylamino)uracil = 6,7-dimethyl-8-(1-D-ribityl)lumazine + phosphate + 2 H2O + H(+) [RHEA:26152]

Pathway: riboflavin biosynthesis (cofactor biosynthesis) in Brockia lithotrophica.
